D-ribose degradation in Aspergillus clavatus NRRL 1

Class: Carbohydrate metabolism. Proteins placed by automatic annotation (unreviewed entries).

Sub-pathway: D-ribose 5-phosphate from beta-D-ribopyranose
Step 2 of 2: ribokinase (EC 2.7.1.15). Genes: ACLA_002630 (A1C584), ACLA_099280 (A1CN46)
  D-ribose + ATP = D-ribose 5-phosphate + ADP + H(+) [RHEA:13697]
